MapMan bin: RNA processing > pre-mRNA splicing > spliceosome assembly and disassembly
Species: Sorghum bicolor
Database: MapMan bin assignment (PLAZA 5.0)
Identifier: 16.2.7
Parent bin: RNA processing > pre-mRNA splicing
Child terms with annotated genes: RNA processing > pre-mRNA splicing > spliceosome assembly and disassembly > RNA helicase activities (15); RNA processing > pre-mRNA splicing > spliceosome assembly and disassembly > assembly factor (GEMIN2) (1); RNA processing > pre-mRNA splicing > spliceosome assembly and disassembly > Intron-Lariat Spliceosome (ILS) complex (4)

RNA processing > pre-mRNA splicing > spliceosome assembly and disassembly > RNA helicase activities (15):
LOC8066485, LOC8056894, LOC8074510, LOC8076847, LOC8062925, LOC8068309, LOC8064256, LOC8063540, LOC8080211, LOC8066555, LOC110433915, LOC8077485, LOC110430204, LOC8074046, LOC8080853

RNA processing > pre-mRNA splicing > spliceosome assembly and disassembly > assembly factor (GEMIN2) (1):
- LOC8066197 (uncharacterized LOC8066197)

RNA processing > pre-mRNA splicing > spliceosome assembly and disassembly > Intron-Lariat Spliceosome (ILS) complex (4):
- LOC8070144 (septin and tuftelin-interacting protein 1 homolog 1)
- LOC8083713 (probable pre-mRNA-splicing factor ATP-dependent RNA helicase DEAH3)
- LOC8061395 (transcriptional repressor ILP1)
- LOC8064474 (septin and tuftelin-interacting protein 1 homolog 1)
